Organism: Allobosea vaviloviae. Proteins placed by automatic annotation (unreviewed entries).

Member: glycerol-3-phosphate dehydrogenase [NAD(P)(+)] (EC 1.1.1.94); glycerol-3-phosphate dehydrogenase (NAD(+)) (EC 1.1.1.8). Genes: gpsA (AE618_16090, A0A0N1N231), gpsA (BHK69_02040, A0A1D7TWF7)
  sn-glycerol 3-phosphate + NAD(+) = dihydroxyacetone phosphate + NADH + H(+) [RHEA:11092]
  sn-glycerol 3-phosphate + NADP(+) = dihydroxyacetone phosphate + NADPH + H(+) [RHEA:11096]

Pathway: glycerophospholipid metabolism (membrane lipid metabolism) in Allobosea vaviloviae.
